# Peptidoglycan biosynthesis - Candidatus Babela massiliensis
KEGG pathway dpb00550
Organism: Candidatus Babela massiliensis (Prokaryotes > Bacteria > Bacteria incertae sedis > Babela)
The steps and any description are KEGG's general ones. This genome's genes are matched to them by orthology.
Only part of this genome's gene assignments is listed here.
Class: Metabolism > Glycan biosynthesis and metabolism

Peptidoglycan is a macromolecule made of long aminosugar strands cross-linked by short peptides. It forms the cell wall in bacteria surrounding the cytoplasmic membrane. The glycan strands are typically comprised of repeating N-acetylglucosamine (GlcNAc) and N-acetylmuramic acid (MurNAc) disaccharides. Each MurNAc is linked to a peptide of three to five amino acid residues. Disaccharide subunits are first assembled on the cytoplasmic side of the bacterial membrane on a polyisoprenoid anchor (lipid I and II). Polymerization of disaccharide subunits by transglycosylases and cross-linking of glycan strands by transpeptidases occur on the other side of the membrane. Bacterial cell wall biosynthesis inhibitors form a major class of antibiotics.

Reactions:
UDP-N-acetylmuramoyl-L-alanyl-gamma-D-glutamyl-L-lysine + D-Alanyl-D-alanine => UDPMurNAc(oyl-L-Ala-D-gamma-Glu-L-Lys-D-Ala-D-Ala). ATP + UDP-N-acetylmuramoyl-L-alanyl-gamma-D-glutamyl-L-lysine + D-Alanyl-D-alanine <=> ADP + Orthophosphate + UDPMurNAc(oyl-L-Ala-D-gamma-Glu-L-Lys-D-Ala-D-Ala) (R04573, EC 6.3.2.10). Catalysed by UDP-N-acetylmuramoyl-tripeptide--D-alanyl-D-alanine ligase: murF (BABL1_gene_743).
UDP-N-acetylmuramoyl-L-alanyl-gamma-D-glutamyl-meso-2,6-diaminopimelate + D-Alanyl-D-alanine => UDP-N-acetylmuramoyl-L-alanyl-D-glutamyl-6-carboxy-L-lysyl-D-alanyl-D-alanine. ATP + UDP-N-acetylmuramoyl-L-alanyl-gamma-D-glutamyl-meso-2,6-diaminopimelate + D-Alanyl-D-alanine <=> ADP + Orthophosphate + UDP-N-acetylmuramoyl-L-alanyl-D-glutamyl-6-carboxy-L-lysyl-D-alanyl-D-alanine (R04617, EC 6.3.2.10). Catalysed by UDP-N-acetylmuramoyl-tripeptide--D-alanyl-D-alanine ligase: murF.
